Organism: Chlamydomonas reinhardtii
Source: MapMan bin assignment (PLAZA 5.0)

Genes assigned to this bin (2):
- CHLRE_01g010350v5 (uncharacterized protein)
- CHLRE_16g675250v5 (uncharacterized protein)

MapMan bin: Coenzyme metabolism > lipoic acid biosynthesis > lipoyltransferase
Identifier: 7.15.2
Parent bin: Coenzyme metabolism > lipoic acid biosynthesis
